L-threonine biosynthesis in Flagellimonas lutimaris

Class: Amino-acid biosynthesis. Proteins placed by automatic annotation (unreviewed entries).

Sub-pathway: L-threonine from L-aspartate
Step 1 of 5: aspartate kinase (EC 2.7.2.4). Genes: D2V08_07820 (A0A3A1N8N5)
  L-aspartate + ATP = 4-phospho-L-aspartate + ADP [RHEA:23776]
Step 1 of 5: aspartate kinase (EC 2.7.2.4); homoserine dehydrogenase (EC 1.1.1.3). Genes: D2V08_14695 (A0A3A1N373), D2V08_00390 (A0A3A1NFI4)
  L-aspartate + ATP = 4-phospho-L-aspartate + ADP [RHEA:23776]
  L-homoserine + NAD(+) = L-aspartate 4-semialdehyde + NADH + H(+) [RHEA:15757]
  L-homoserine + NADP(+) = L-aspartate 4-semialdehyde + NADPH + H(+) [RHEA:15761]
Step 2 of 5: aspartate-semialdehyde dehydrogenase (EC 1.2.1.11). Genes: asd (D2V08_05875, A0A3A1NB35)
  L-aspartate 4-semialdehyde + phosphate + NADP(+) = 4-phospho-L-aspartate + NADPH + H(+) [RHEA:24284]
Step 4 of 5: homoserine kinase (EC 2.7.1.39). Genes: thrB (D2V08_14690, A0A3A1N627)
  L-homoserine + ATP = O-phospho-L-homoserine + ADP + H(+) [RHEA:13985]
Step 5 of 5: threonine synthase (EC 4.2.3.1). Genes: D2V08_14685 (A0A3A1N557)
  O-phospho-L-homoserine + H2O = L-threonine + phosphate [RHEA:10840]
